Coenzyme A biosynthesis in Halorubrum saccharovorum

Class: Cofactor biosynthesis. Proteins placed by automatic annotation (unreviewed entries).

Sub-pathway: CoA from (R)-pantothenate
Step 3 of 5: phosphopantothenoylcysteine decarboxylase (EC 4.1.1.36); phosphopantothenate--cysteine ligase (CTP) (EC 6.3.2.5). Genes: coaBC (FK85_29665, A0A0F8D4W4)
  N-[(R)-4-phosphopantothenoyl]-L-cysteine + H(+) = (R)-4'-phosphopantetheine + CO2 [RHEA:16793]
  (R)-4'-phosphopantothenate + L-cysteine + CTP = N-[(R)-4-phosphopantothenoyl]-L-cysteine + CMP + diphosphate + H(+) [RHEA:19397]

Not placed at a step:
Member: 3-methyl-2-oxobutanoate hydroxymethyltransferase (EC 2.1.2.11). Genes: panB (FK85_06220, A0A081EUL9)
  (6R)-5,10-methylene-5,6,7,8-tetrahydrofolate + 3-methyl-2-oxobutanoate + H2O = 2-dehydropantoate + (6S)-5,6,7,8-tetrahydrofolate [RHEA:11824]
Member: 4-phosphopantoate--beta-alanine ligase (EC 6.3.2.36). Genes: FK85_25220 (A0A0F8BHW9)
  (R)-4-phosphopantoate + beta-alanine + ATP = (R)-4'-phosphopantothenate + AMP + diphosphate + H(+) [RHEA:27930]
Member: GTP-dependent dephospho-CoA kinase (EC 2.7.1.237). Genes: FK85_11250 (A0A081ETF4)
  3'-dephospho-CoA + GTP = GDP + CoA + H(+) [RHEA:61156]
